# Homologous recombination - Mannheimia succiniciproducens
KEGG pathway msu03440
Organism: Mannheimia succiniciproducens (Prokaryotes > Bacteria > other Gammaproteobacteria > Basfia)
Derived from the reference map by orthology, which does not show that the pathway is active here.
Class: Genetic Information Processing > Replication and repair

Homologous recombination (HR) is essential for the accurate repair of DNA double-strand breaks (DSBs), potentially lethal lesions. HR takes place in the late S-G2 phase of the cell cycle and involves the generation of a single-stranded region of DNA, followed by strand invasion, formation of a Holliday junction, DNA synthesis using the intact strand as a template, branch migration and resolution. It is investigated that RecA/Rad51 family proteins play a central role. The breast cancer susceptibility protein Brca2 and the RecQ helicase BLM (Bloom syndrome mutated) are tumor suppressors that maintain genome integrity, at least in part, through HR.

## Genes
* recJ (MS1539): RecJ protein [K07462; EC 3.1.-.-]
* ssb (MS0585): Ssb protein [K03111]
* recF (MS0487): RecF protein [K03629]
* recO (MS0239): RecO protein [K03584]
* recR (MS1506): RecR protein [K06187]
* recA (MS2243): RecA protein [K03553]
* polA (MS0225): PolA protein [K02335; EC 2.7.7.7]
* ruvA (MS0712): RuvA protein [K03550]
* ruvB (MS0713): RuvB protein [K03551; EC 5.6.2.4]
* ruvC (MS0711): RuvC protein [K01159; EC 3.1.21.10]
* recG (MS1735): RecG protein [K03655; EC 5.6.2.4]
* recB (MS1099): RecB protein [K03582; EC 3.1.11.5]
* recC (MS0728): RecC protein [K03583; EC 3.1.11.5]
* recD (MS1098): RecD protein [K03581; EC 3.1.11.5]
* dnaE (MS0574): DnaE protein [K02337; EC 2.7.7.7]
* dnaN (MS0486): DnaN protein [K02338; EC 2.7.7.7]
* dnaX (MS0871): DnaX protein [K02343; EC 2.7.7.7]
* holA (MS0332): HolA protein [K02340; EC 2.7.7.7]
* holB (MS0570): HolB protein [K02341; EC 2.7.7.7]
* dnaQ (MS1570): DnaQ protein [K02342; EC 2.7.7.7]
* holC (MS1557): HolC protein [K02339; EC 2.7.7.7]
* MS1589: unknown [K02344; EC 2.7.7.7]
* priA (MS0449): PriA protein [K04066; EC 5.6.2.4]
* priB (MS0470): PriB protein [K02686]
* MS0700: unknown [K04067]
